Protein biosynthesis > aminoacyl-tRNA synthetase activities > threonine-tRNA ligase
Lotus japonicus, MapMan bin assignment (MapMan store resource 543)

Identifier: 17.2.19
Parent bin: Protein biosynthesis > aminoacyl-tRNA synthetase activities

Genes assigned to this bin (3):
- lotjagi6g1v0022700
- lotjagi1g1v0067400_lc
- lotjagi2g1v0318100
